Organism: Panicum hallii
Source: MapMan bin assignment (PLAZA 5.0)

Double-strand break kinase (1):
Pahal.5G442300

Regulator (1):
Pahal.4G183500

Checkpoint activation (7):
Pahal.1G023100 Pahal.4G010200 Pahal.4G340000 Pahal.7G229100 Pahal.9G469600 Pahal.8G056000 Pahal.9G535600

MapMan bin: DNA damage response > DNA damage sensing and signalling
Identifier: 14.1
Parent bin: DNA damage response
Child terms with annotated genes: DNA damage response > DNA damage sensing and signalling > DNA double-strand break response kinase (ATM) (1); DNA damage response > DNA damage sensing and signalling > DNA damage response regulator (SOG1) (1); DNA damage response > DNA damage sensing and signalling > DNA damage checkpoint activation (7)
